One subsystem of EMBL GEMs Actibacterium atlanticum 22II S11 z10, a genome-scale metabolic model of Actibacterium atlanticum 22II S11 z10: 3 reactions.
The model file names no subsystems; reactions are grouped by the subsystem or pathway that their identifiers have in BiGG, VMH, KEGG or MetaCyc, so a group may be only a fragment of its pathway.

reaction | equation | compartment | EC | gene rule | PMID
FmnRD dependent monooxygenase  methanesulfonate | Methanesulfonate + O2 + Flavin mononucleotide reduced -> Formaldehyde + FMN + H+ + H2O + Sulfite | cytosol | - | - | -
FMN dependent monooxygenase  hexanesulfonate | O2 + Flavin mononucleotide reduced + Hexanesulfonate -> FMN + H+ + H2O + Sulfite + Hexanal | cytosol | - | - | -
FMN dependent monooxygenase  taurine | O2 + Taurine + Flavin mononucleotide reduced -> FMN + H+ + H2O + Sulfite + Aminoacetaldehyde | cytosol | - | - | -

Subsystem: Phosphate and sulfur